One subsystem of AGORA2 Longibaculum muris DSM 29487, a genome-scale metabolic model of Longibaculum muris DSM 29487, version 2.01: 5 reactions and 4 genes.
Reactions are grouped by the subsystem they have in other AGORA2 strains.

1. N-acetylglutamate synthase, EC 2.3.1.1
   Acetyl-CoA + L-glutamate -> N-acetyl-L-glutamate(2-) + Coenzyme A + proton  (cytoplasm)
   Genes: Longibaculum_muris_DSM_29487__.RAST.CDS.1261

2. N-acetyl-g-glutamyl-phosphate reductase, EC 1.2.1.38
   2-acetamido-5-oxopentanoate + Nicotinamide adenine dinucleotide phosphate + hydrogenphosphate <-> N-acetyl-L-gamma-glutamyl phosphate(3-) + proton + Nicotinamide adenine dinucleotide phosphate - reduced  (cytoplasm)
   Genes: Longibaculum_muris_DSM_29487__.RAST.CDS.1262

3. Arginase, EC 3.5.3.1
   L-arginine + Water -> Ornithine + Urea  (cytoplasm)
   Genes: Longibaculum_muris_DSM_29487__.RAST.CDS.3049

4. ornithine carbamoyltransferase, EC 2.1.3.3
   Carbamoyl phosphate + Ornithine <-> L-citrulline + proton + hydrogenphosphate  (cytoplasm)
   Genes: Longibaculum_muris_DSM_29487__.RAST.CDS.1259

5. L-Glutamate 5-Semialdehyde Dehydratase (Spontaneous)
   L-Glutamate 5-semialdehyde -> 1-Pyrroline-5-carboxylate + Water + proton  (cytoplasm)

Subsystem: Urea cycle